# RNA degradation - Pseudocercospora fijiensis
KEGG pathway pfj03018
Organism: Pseudocercospora fijiensis (Eukaryotes > Fungi > Ascomycetes > Dothideomycetes)
Projected from a reference pathway through KEGG orthologs, so not all of it need apply to this organism.
Class: Genetic Information Processing > Folding, sorting and degradation

[Interactions and regulation (reference wiring, genes placed by orthology)]
* MYCFIDRAFT_55901 [PAN2] binds MYCFIDRAFT_40108 [PAN3].
* MYCFIDRAFT_202901 [PABPC] activates MYCFIDRAFT_40108 [PAN3] by binding.
* MYCFIDRAFT_202901 [PABPC] activates MYCFIDRAFT_154780 [CNOT7_8].

[Genes]
* MYCFIDRAFT_83821: hypothetical protein [K12584; EC 3.6.1.59]
* MYCFIDRAFT_46706: hypothetical protein [K07573]
* MYCFIDRAFT_164219: hypothetical protein [K03679]
* MYCFIDRAFT_86501: hypothetical protein [K03681]
* MYCFIDRAFT_32551: hypothetical protein [K12586]
* MYCFIDRAFT_56888: hypothetical protein [K12587]
* MYCFIDRAFT_124324: hypothetical protein [K12589]
* MYCFIDRAFT_80273: hypothetical protein [K11600]
* MYCFIDRAFT_111815: hypothetical protein [K12590]
* MYCFIDRAFT_163550: hypothetical protein [K03678]
* MYCFIDRAFT_148028: hypothetical protein [K12585; EC 3.1.13.-]
* MYCFIDRAFT_107101: hypothetical protein [K12591; EC 3.1.13.-]
* MYCFIDRAFT_210517: hypothetical protein [K12592]
* MYCFIDRAFT_159726: hypothetical protein [K03514; EC 2.7.7.19]
* MYCFIDRAFT_197851: hypothetical protein [K03514; EC 2.7.7.19]
* MYCFIDRAFT_202861: hypothetical protein [K12598; EC 5.6.2.6]
* MYCFIDRAFT_43865: hypothetical protein [K12599; EC 5.6.2.6]
* MYCFIDRAFT_205391: hypothetical protein [K12600]
* MYCFIDRAFT_71022: hypothetical protein [K12601]
* MYCFIDRAFT_145158: hypothetical protein [K12603; EC 3.1.13.4]
* MYCFIDRAFT_46219: hypothetical protein [K12604]
* MYCFIDRAFT_37598: hypothetical protein [K12605]
* MYCFIDRAFT_72213: hypothetical protein [K12580]
* MYCFIDRAFT_149869: hypothetical protein [K10643; EC 2.3.2.27]
* MYCFIDRAFT_154780: hypothetical protein [K12581]
* MYCFIDRAFT_148917: hypothetical protein [K12606]
* MYCFIDRAFT_41214: ABC transporter domain-containing protein [K12608]
* MYCFIDRAFT_152853: hypothetical protein [K01148; EC 3.1.13.4]
* MYCFIDRAFT_202901: hypothetical protein [K13126]
* MYCFIDRAFT_55901: hypothetical protein [K12571; EC 3.1.13.4]
* MYCFIDRAFT_40108: hypothetical protein [K12572]
* MYCFIDRAFT_40859: hypothetical protein [K12613; EC 3.6.1.62]
* MYCFIDRAFT_205331: hypothetical protein [K12614; EC 5.6.2.7]
* MYCFIDRAFT_83405: hypothetical protein [K12615]
* MYCFIDRAFT_204969: hypothetical protein [K12617]
* MYCFIDRAFT_215434: hypothetical protein [K12618; EC 3.1.13.-]
* MYCFIDRAFT_126773: hypothetical protein [K12620]
* MYCFIDRAFT_49442: hypothetical protein [K12622]
* MYCFIDRAFT_130274: hypothetical protein [K12623]
* MYCFIDRAFT_89886: hypothetical protein [K12624]
* MYCFIDRAFT_189882: hypothetical protein [K12625]
* MYCFIDRAFT_181789: hypothetical protein [K12626]
* MYCFIDRAFT_25154: hypothetical protein [K12627]
* MYCFIDRAFT_49849: hypothetical protein [K01689; EC 4.2.1.11]
* MYCFIDRAFT_84001: hypothetical protein [K00850; EC 2.7.1.11]
* MYCFIDRAFT_58803: hypothetical protein [K04043]
* MYCFIDRAFT_59532: hypothetical protein [K04077; EC 5.6.1.7]
